Organism: Natronosalvus vescus CGA3, genome GCF_023973145.1 (Euryarchaeota); 6 of 7 orthologous groups of one pathway present.

- SsuD, Pyrimidine monooxygenase RutA (COG2141; EC 1.14.99.46): NGM68_RS01275 (WP_252699856.1, 327 aa), NGM68_RS02155 (WP_252700015.1, 334 aa), NGM68_RS02845 (WP_252700139.1, 334 aa), NGM68_RS05960 (WP_252700729.1, 451 aa), NGM68_RS06205 (WP_252700774.1, 318 aa), NGM68_RS07410 (WP_252701009.1, 334 aa), NGM68_RS16885 (WP_252699389.1, 342 aa), NGM68_RS17825 (WP_252699564.1, 322 aa)
  (1) uracil + FMNH2 + NADH + O2 = (Z)-3-ureidoacrylate + FMN + NAD(+) + H2O + H(+). (2) thymine + FMNH2 + NADH + O2 = (Z)-2-methylureidoacrylate + FMN + NAD(+) + H2O + H(+)
- PncA, Ureidoacrylate amidohydrolase (COG1335; EC 3.5.1.110): NGM68_RS03160 (WP_252700199.1, 198 aa), NGM68_RS10920 (WP_252698160.1, 219 aa)
  (1) (Z)-3-ureidoacrylate + H2O + H(+) = (Z)-3-aminoacrylate + NH4(+) + CO2. (2) (Z)-2-methylureidoacrylate + H2O + H(+) = (Z)-2-methylaminoacrylate + NH4(+) + CO2
- RidA, Enamine deaminase RidA (COG0251; EC 3.5.99.10): NGM68_RS01225 (WP_252699846.1, 124 aa), NGM68_RS10365 (WP_252698053.1, 126 aa)
  (1) 2-iminobutanoate + H2O = 2-oxobutanoate + NH4(+). (2) 2-iminopropanoate + H2O = pyruvate + NH4(+)
- NfnB, Malonic semialdehyde reductase (COG0778; EC 1.1.1.298): NGM68_RS00390 (WP_252699693.1, 373 aa), NGM68_RS15360 (WP_252699108.1, 374 aa), NGM68_RS16970 (WP_252699404.1, 506 aa)
  3-hydroxypropanoate + NADP(+) = 3-oxopropanoate + NADPH + H(+)
- YdfG, 3-hydroxy acid dehydrogenase (COG4221; 1.1.1.298;EC 1.1.1.381): NGM68_RS00905 (WP_252699783.1, 248 aa), NGM68_RS05995 (WP_252701388.1, 301 aa), NGM68_RS07720 (WP_252701070.1, 63 aa)
  3-hydroxypropanoate + NADP(+) = 3-oxopropanoate + NADPH + H(+); L-allo-threonine + NADP(+) = aminoacetone + CO2 + NADPH
- RutF, NADH-flavin reductase (COG1853; EC 1.5.1.42): NGM68_RS01290 (WP_252699859.1, 182 aa), NGM68_RS15550 (WP_252701437.1, 193 aa)
  FMNH2 + NAD(+) = FMN + NADH + 2 H(+)
Not found in this genome: UraA (COG2233)

Pathway or system: Pyrimidine degradation.
